Glycerophospholipid metabolism in Microbacterium ginsengiterrae

Class: Membrane lipid metabolism. Proteins placed by automatic annotation (unreviewed entries).

Member: glycerol-3-phosphate dehydrogenase [NAD(P)(+)] (EC 1.1.1.94); glycerol-3-phosphate dehydrogenase (NAD(+)) (EC 1.1.1.8). Genes: gpsA (HD600_002508, A0A7W9FC47)
  sn-glycerol 3-phosphate + NAD(+) = dihydroxyacetone phosphate + NADH + H(+) [RHEA:11092]
  sn-glycerol 3-phosphate + NADP(+) = dihydroxyacetone phosphate + NADPH + H(+) [RHEA:11096]
